Peptidoglycan biosynthesis - Companilactobacillus futsaii
KEGG pathway lft00550
Organism: Companilactobacillus futsaii (Prokaryotes > Bacteria > Bacilli > Companilactobacillus)
Projected from a reference pathway through KEGG orthologs, so not all of it need apply to this organism.
Class: Metabolism > Glycan biosynthesis and metabolism

[Reactions]
  UDP-N-acetyl-alpha-D-glucosamine => UDP-N-acetyl-3-(1-carboxyvinyl)-D-glucosamine. Phosphoenolpyruvate + UDP-N-acetyl-alpha-D-glucosamine <=> UDP-N-acetyl-3-(1-carboxyvinyl)-D-glucosamine + Orthophosphate (R00660, EC 2.5.1.7). Catalysed by UDP-N-acetylglucosamine 1-carboxyvinyltransferase: murA (FG051_07695), FG051_10355.
  UDP-N-acetyl-3-(1-carboxyvinyl)-D-glucosamine => UDP-N-acetylmuramate. UDP-N-acetylmuramate + NAD+ <=> UDP-N-acetyl-3-(1-carboxyvinyl)-D-glucosamine + NADH + H+ (R03191, EC 1.3.1.98). Catalysed by UDP-N-acetylmuramate dehydrogenase: murB (FG051_08885).
  UDP-N-acetylmuramate => UDP-N-acetylmuramoyl-L-alanine. ATP + UDP-N-acetylmuramate + L-Alanine <=> ADP + Orthophosphate + UDP-N-acetylmuramoyl-L-alanine (R03193, EC 6.3.2.8). Catalysed by UDP-N-acetylmuramate--alanine ligase: FG051_04545.
  UDP-N-acetylmuramoyl-L-alanine => UDP-N-acetylmuramoyl-L-alanyl-D-glutamate. ATP + UDP-N-acetylmuramoyl-L-alanine + D-Glutamate <=> ADP + Orthophosphate + UDP-N-acetylmuramoyl-L-alanyl-D-glutamate (R02783, EC 6.3.2.9). Catalysed by UDP-N-acetylmuramoylalanine--D-glutamate ligase: FG051_07540.
  UDP-N-acetylmuramoyl-L-alanyl-gamma-D-glutamyl-L-lysine + D-Alanyl-D-alanine => UDPMurNAc(oyl-L-Ala-D-gamma-Glu-L-Lys-D-Ala-D-Ala). ATP + UDP-N-acetylmuramoyl-L-alanyl-gamma-D-glutamyl-L-lysine + D-Alanyl-D-alanine <=> ADP + Orthophosphate + UDPMurNAc(oyl-L-Ala-D-gamma-Glu-L-Lys-D-Ala-D-Ala) (R04573, EC 6.3.2.10). Catalysed by UDP-N-acetylmuramoyl-tripeptide--D-alanyl-D-alanine ligase: FG051_10335.
  UDPMurNAc(oyl-L-Ala-D-gamma-Glu-L-Lys-D-Ala-D-Ala) + di-trans,poly-cis-Undecaprenyl phosphate => MurAc(oyl-L-Ala-D-gamma-Glu-L-Lys-D-Ala-D-Ala)-diphospho-undecaprenol. UDPMurNAc(oyl-L-Ala-D-gamma-Glu-L-Lys-D-Ala-D-Ala) + di-trans,poly-cis-Undecaprenyl phosphate <=> UMP + MurAc(oyl-L-Ala-D-gamma-Glu-L-Lys-D-Ala-D-Ala)-diphospho-undecaprenol (R05629, EC 2.7.8.13). Catalysed by phospho-N-acetylmuramoyl-pentapeptide-transferase: FG051_07545.
  MurAc(oyl-L-Ala-D-gamma-Glu-L-Lys-D-Ala-D-Ala)-diphospho-undecaprenol => Undecaprenyl-diphospho-N-acetylmuramoyl-(N-acetylglucosamine)-L-alanyl-gamma-D-glutamyl-L-lysyl-D-alanyl-D-alanine. MurAc(oyl-L-Ala-D-gamma-Glu-L-Lys-D-Ala-D-Ala)-diphospho-undecaprenol + UDP-N-acetyl-alpha-D-glucosamine <=> Undecaprenyl-diphospho-N-acetylmuramoyl-(N-acetylglucosamine)-L-alanyl-gamma-D-glutamyl-L-lysyl-D-alanyl-D-alanine + UDP (R05662, EC 2.4.1.227). Catalysed by UDP-N-acetylglucosamine--N-acetylmuramyl-(pentapeptide) pyrophosphoryl-undecaprenol N-acetylglucosamine transferase: murG (FG051_07535).
  Undecaprenyl-diphospho-N-acetylmuramoyl-(N-acetylglucosamine)-L-alanyl-gamma-D-glutamyl-L-lysyl-D-alanyl-D-alanine => Undecaprenyl-diphospho-N-acetylmuramoyl-(N-acetylglucosamine)-L-alanyl-D-isoglutaminyl-L-lysyl-D-alanyl-D-alanine. ATP + Undecaprenyl-diphospho-N-acetylmuramoyl-(N-acetylglucosamine)-L-alanyl-gamma-D-glutamyl-L-lysyl-D-alanyl-D-alanine + Ammonia <=> ADP + Orthophosphate + Undecaprenyl-diphospho-N-acetylmuramoyl-(N-acetylglucosamine)-L-alanyl-D-isoglutaminyl-L-lysyl-D-alanyl-D-alanine (R05030, EC 6.3.5.13). Catalysed by lipid II isoglutaminyl synthase (glutamine-hydrolysing): FG051_12475; lipid II isoglutaminyl synthase (glutamine-hydrolysing): FG051_07770.
  UDP-N-acetylmuramoyl-L-alanyl-D-glutamate => UDP-N-acetylmuramoyl-L-alanyl-gamma-D-glutamyl-meso-2,6-diaminopimelate. ATP + UDP-N-acetylmuramoyl-L-alanyl-D-glutamate + meso-2,6-Diaminoheptanedioate <=> ADP + Orthophosphate + UDP-N-acetylmuramoyl-L-alanyl-gamma-D-glutamyl-meso-2,6-diaminopimelate (R02788, EC 6.3.2.13). Catalysed by UDP-N-acetylmuramoyl-L-alanyl-D-glutamate--2,6-diaminopimelate ligase: FG051_12375.
  UDP-N-acetylmuramoyl-L-alanyl-gamma-D-glutamyl-meso-2,6-diaminopimelate + D-Alanyl-D-alanine => UDP-N-acetylmuramoyl-L-alanyl-D-glutamyl-6-carboxy-L-lysyl-D-alanyl-D-alanine. ATP + UDP-N-acetylmuramoyl-L-alanyl-gamma-D-glutamyl-meso-2,6-diaminopimelate + D-Alanyl-D-alanine <=> ADP + Orthophosphate + UDP-N-acetylmuramoyl-L-alanyl-D-glutamyl-6-carboxy-L-lysyl-D-alanyl-D-alanine (R04617, EC 6.3.2.10). Catalysed by UDP-N-acetylmuramoyl-tripeptide--D-alanyl-D-alanine ligase: FG051_10335.
  UDP-N-acetylmuramoyl-L-alanyl-D-glutamyl-6-carboxy-L-lysyl-D-alanyl-D-alanine + di-trans,poly-cis-Undecaprenyl phosphate => Undecaprenyl-diphospho-N-acetylmuramoyl-L-alanyl-D-glutamyl-meso-2,6-diaminopimeloyl-D-alanyl-D-alanine. UDP-N-acetylmuramoyl-L-alanyl-D-glutamyl-6-carboxy-L-lysyl-D-alanyl-D-alanine + di-trans,poly-cis-Undecaprenyl phosphate <=> UMP + Undecaprenyl-diphospho-N-acetylmuramoyl-L-alanyl-D-glutamyl-meso-2,6-diaminopimeloyl-D-alanyl-D-alanine (R05630, EC 2.7.8.13). Catalysed by phospho-N-acetylmuramoyl-pentapeptide-transferase: FG051_07545.
  Undecaprenyl-diphospho-N-acetylmuramoyl-L-alanyl-D-glutamyl-meso-2,6-diaminopimeloyl-D-alanyl-D-alanine => Undecaprenyl-diphospho-N-acetylmuramoyl-(N-acetylglucosamine)-L-alanyl-D-glutamyl-meso-2,6-diaminopimeloyl-D-alanyl-D-alanine. Undecaprenyl-diphospho-N-acetylmuramoyl-L-alanyl-D-glutamyl-meso-2,6-diaminopimeloyl-D-alanyl-D-alanine + UDP-N-acetyl-alpha-D-glucosamine <=> Undecaprenyl-diphospho-N-acetylmuramoyl-(N-acetylglucosamine)-L-alanyl-D-glutamyl-meso-2,6-diaminopimeloyl-D-alanyl-D-alanine + UDP (R05032, EC 2.4.1.227). Catalysed by UDP-N-acetylglucosamine--N-acetylmuramyl-(pentapeptide) pyrophosphoryl-undecaprenol N-acetylglucosamine transferase: murG.
  UDP-N-acetyl-3-(1-carboxyvinyl)-D-glucosamine => UDP-N-acetylmuramate. UDP-N-acetylmuramate + NADP+ <=> UDP-N-acetyl-3-(1-carboxyvinyl)-D-glucosamine + NADPH + H+ (R03192, EC 1.3.1.98). Catalysed by UDP-N-acetylmuramate dehydrogenase: murB.
  D-Alanine <=> D-Alanyl-D-alanine. ATP + 2 D-Alanine <=> ADP + Orthophosphate + D-Alanyl-D-alanine (R01150, EC 6.3.2.4). Catalysed by D-alanine-D-alanine ligase: FG051_11235.
  trans,trans-Farnesyl diphosphate => di-trans,poly-cis-Undecaprenyl diphosphate. trans,trans-Farnesyl diphosphate + 8 Isopentenyl diphosphate <=> di-trans,poly-cis-Undecaprenyl diphosphate + 8 Diphosphate (R06447, EC 2.5.1.31). Catalysed by undecaprenyl diphosphate synthase: FG051_05180.
  di-trans,poly-cis-Undecaprenyl diphosphate => di-trans,poly-cis-Undecaprenyl phosphate. di-trans,poly-cis-Undecaprenyl diphosphate + H2O <=> di-trans,poly-cis-Undecaprenyl phosphate + Orthophosphate (R05627, EC 3.6.1.27). Catalysed by undecaprenyl-diphosphatase: FG051_03540.

[Other genes on the map]
  FG051_06255: penicillin-binding protein [K05366; EC 2.4.99.28, 3.4.16.4]
  FG051_04470: PBP1A family penicillin-binding protein [K12555; EC 2.4.99.28, 3.4.16.4]
  FG051_00100: glycosyl transferase family 51 [K18770; EC 2.4.99.28, 3.4.16.4]
  FG051_07380: cell division protein FtsW [K03588; EC 2.4.99.28]
  FG051_07670: rod shape-determining protein RodA [K05837; EC 2.4.99.28]
  FG051_07550: penicillin-binding protein [K08724]
  FG051_04735: penicillin-binding protein 2 [K21465]
  FG051_12380: D-alanyl-D-alanine carboxypeptidase [K07258; EC 3.4.16.4]
  FG051_09155: penicillin-binding protein [K03693]
